Pathway: Acarbose and validamycin biosynthesis - Gottschalkiaceae bacterium SANA
KEGG pathway gbx00525
Organism: Gottschalkiaceae bacterium SANA (Prokaryotes > Bacteria > other Bacillota > unclassified Gottschalkiaceae)
Derived from the reference map by orthology, which does not show that the pathway is active here.
Only part of this genome's gene assignments is listed here.
Class: Metabolism > Biosynthesis of other secondary metabolites

[Reactions]
- D-Glucose 1-phosphate => dTDP-glucose. dTTP + D-Glucose 1-phosphate <=> Diphosphate + dTDP-glucose (R02328, EC 2.7.7.24). Catalysed by glucose-1-phosphate thymidylyltransferase: rfbA (SANA_29030).
- dTDP-glucose => dTDP-4-oxo-6-deoxy-D-glucose. dTDP-glucose <=> dTDP-4-oxo-6-deoxy-D-glucose + H2O (R06513, EC 4.2.1.46). Catalysed by dTDP-glucose 4,6-dehydratase: rfbB_1 (SANA_28670), rfbB_2 (SANA_29010).
